Fatty Acid Metabolism in Microbulbifer agarilyticus GP101
Subsystem of EMBL GEMs Microbulbifer agarilyticus GP101, a genome-scale metabolic model of Microbulbifer agarilyticus GP101. It holds 3 reactions and 1 gene.
The model file names no subsystems; reactions are grouped by the subsystem or pathway that their identifiers have in BiGG, VMH, KEGG or MetaCyc, so a group may be only a fragment of its pathway.

1. Palmitoyl CoA desaturase  n C160CoA   n C161CoA (DESAT16), EC 1.14.19.1
   H+ + Nicotinamide adenine dinucleotide phosphate - reduced + O2 + Palmitoyl-CoA (n-C16:0CoA) → 2 H2O + Hexadecenoyl-CoA (n-C16:1CoA) + Nicotinamide adenine dinucleotide phosphate  (cytosol)
   Genes: WP_077405846.1

2. Stearoyl CoA desaturase  n C180CoA   n C181CoA (DESAT18), EC 1.14.19.1
   H+ + Nicotinamide adenine dinucleotide phosphate - reduced + O2 + Stearoyl-CoA (n-C18:0CoA) → 2 H2O + Nicotinamide adenine dinucleotide phosphate + Octadecenoyl-CoA (n-C18:1CoA)  (cytosol)
   Genes: WP_077405846.1

3. PLCD
   H2O + Phosphatidyl 1D myo inositol → 1,2-Diacyl-sn-glycerol (dihexadecanoyl, n-C16:0) + H+ + 1D-myo-Inositol 1-phosphate  (cytosol)